Terpenoid backbone biosynthesis - Candidatus Sneabacter namystus
KEGG pathway snay00900
Organism: Candidatus Sneabacter namystus (Prokaryotes > Bacteria > Alphaproteobacteria > Sneabacter)
Projected from a reference pathway through KEGG orthologs, so not all of it need apply to this organism.
Only part of this genome's gene assignments is listed here.
Class: Metabolism > Metabolism of terpenoids and polyketides

Terpenoids, also known as isoprenoids, are a large class of natural products consisting of isoprene (C5) units. There are two biosynthetic pathways, the mevalonate pathway and the non-mevalonate pathway or the MEP/DOXP pathway, for the terpenoid building blocks: isopentenyl diphosphate (IPP) and dimethylallyl diphosphate (DMAPP). The action of prenyltransferases then generates higher-order building blocks: geranyl diphosphate (GPP), farsenyl diphosphate (FPP), and geranylgeranyl diphosphate (GGPP), which are the precursors of monoterpenoids (C10), sesquiterpenoids (C15), and diterpenoids (C20), respectively. Condensation of these building blocks gives rise to the precursors of sterols (C30) and carotenoids (C40). The MEP/DOXP pathway is absent in higher animals and fungi, but in green plants the MEP/DOXP and mevalonate pathways co-exist in separate cellular compartments. The MEP/DOXP pathway, operating in the plastids, is responsible for the formation of essential oil monoterpenes and linalyl acetate, some sesquiterpenes, diterpenes, and carotenoids and phytol. The mevalonate pathway, operating in the cytosol, gives rise to triterpenes, sterols, and most sesquiterpenes.

## Reactions
- trans,trans-Farnesyl diphosphate => di-trans,poly-cis-Undecaprenyl diphosphate. trans,trans-Farnesyl diphosphate + 8 Isopentenyl diphosphate <=> di-trans,poly-cis-Undecaprenyl diphosphate + 8 Diphosphate (R06447, EC 2.5.1.31). Catalysed by undecaprenyl diphosphate synthase: uppS (FZC37_01295).
